Base excision repair - Acidaminococcus timonensis
KEGG pathway atio03410
Organism: Acidaminococcus timonensis (Prokaryotes > Bacteria > other Bacillota > Acidaminococcus)
Genes are placed on KEGG's reference pathway by orthology. The organism may not use every step.
Only part of this genome's gene assignments is listed here.
Class: Genetic Information Processing > Replication and repair

## Genes
* nth (ACFWTX_09545): endonuclease III [K10773; EC 3.2.2.-, 4.2.99.18]
